Pathway: Nitrotoluene degradation - Anser brachyrhynchus (Pink-footed goose)
KEGG pathway abrc00633
Organism: Anser brachyrhynchus (Pink-footed goose)
Derived from the reference map by orthology, which does not show that the pathway is active here.
Only part of this genome's gene assignments is listed here.
Class: Metabolism > Xenobiotics biodegradation and metabolism

Reactions:
  2,4-Diamino-6-nitrotoluene => 4-Acetamido-2-amino-6-nitrotoluene. 2,4-Diamino-6-nitrotoluene + Acetyl-CoA <=> 4-Acetamido-2-amino-6-nitrotoluene + CoA (R08036, EC 2.3.1.5). Catalysed by arylamine N-acetyltransferase: LOC308176561 (308176561), LOC308176564 (308176564), LOC308176565 (308176565).
